Nicotinate and nicotinamide metabolism - Lactobacillus paragasseri
KEGG pathway lpw00760
Organism: Lactobacillus paragasseri (Prokaryotes > Bacteria > Bacilli > Lactobacillus)
The steps and any description are KEGG's general ones. This genome's genes are matched to them by orthology.
Class: Metabolism > Metabolism of cofactors and vitamins

[Reactions]
- Nicotinate D-ribonucleotide <=> Deamino-NAD+. ATP + Nicotinate D-ribonucleotide <=> Diphosphate + Deamino-NAD+ (R03005, EC 2.7.7.18). Catalysed by nicotinate-nucleotide adenylyltransferase: nadD (LpgJCM5343_14010).
- Deamino-NAD+ => NAD+. ATP + Deamino-NAD+ + Ammonia <=> AMP + Diphosphate + NAD+ (R00189, EC 6.3.1.5). Catalysed by NAD+ synthase: nadE (LpgJCM5343_15110).
- Succinate semialdehyde => Succinate. Succinate semialdehyde + NAD+ + H2O <=> Succinate + NADH + H+ (R00713, EC 1.2.1.16). Catalysed by succinate-semialdehyde dehydrogenase / glutarate-semialdehyde dehydrogenase: gabD (LpgJCM5343_15500).
- Succinate semialdehyde => Succinate. Succinate semialdehyde + NADP+ + H2O <=> Succinate + NADPH + H+ (R00714, EC 1.2.1.16, 1.2.1.79). Catalysed by succinate-semialdehyde dehydrogenase / glutarate-semialdehyde dehydrogenase: gabD.
- Nicotinate D-ribonucleotide <=> Nicotinate. Nicotinate D-ribonucleotide + Diphosphate + ADP + Orthophosphate <=> Nicotinate + 5-Phospho-alpha-D-ribose 1-diphosphate + ATP + H2O + H+ (R01724, EC 6.3.4.21). Catalysed by nicotinate phosphoribosyltransferase: pncB (LpgJCM5343_15120).
- Nicotinate D-ribonucleotide => Nicotinate D-ribonucleoside. Nicotinate D-ribonucleotide + H2O <=> Nicotinate D-ribonucleoside + Orthophosphate (R03346, EC 3.1.3.5). Catalysed by 5'-nucleotidase: LpgJCM5343_08840.
- Nicotinamide D-ribonucleotide <=> NAD+. ATP + Nicotinamide D-ribonucleotide <=> Diphosphate + NAD+ (R00137, EC 2.7.7.18). Catalysed by nicotinate-nucleotide adenylyltransferase: nadD.
- NAD+ => NADP+. ATP + NAD+ <=> ADP + NADP+ (R00104, EC 2.7.1.23). Catalysed by NAD+ kinase: LpgJCM5343_13510.
- NAD+ => Nicotinamide. NAD+ + Histone N6-acetyl-L-lysine + H2O <=> Nicotinamide + Histone-L-lysine + O-Acetyl-ADP-ribose + H+ (R10633, EC 2.3.1.286). Catalysed by NAD-dependent protein deacetylase/lipoamidase: LpgJCM5343_00900.
- NAD+ => Nicotinamide. NAD+ + Protein N6-acetyl-L-lysine + H2O <=> Nicotinamide + Protein lysine + O-Acetyl-ADP-ribose + H+ (R10634, EC 2.3.1.286). Catalysed by NAD-dependent protein deacetylase/lipoamidase: LpgJCM5343_00900.
- Nicotinamide D-ribonucleotide => Nicotinamide-beta-riboside. Nicotinamide D-ribonucleotide + H2O <=> Nicotinamide-beta-riboside + Orthophosphate (R02323, EC 3.1.3.5). Catalysed by 5'-nucleotidase: LpgJCM5343_08840.
